LFY targets
Arabidopsis thaliana, PlantRegMap

Transcription factor gene: AT5G61850
Family: LFY
Product: floral meristem identity control protein LEAFY (LFY)
Method: promoter motif matches that lie in conserved elements or pass the FunTFBS conservation filter

Targets with a functional binding site (FunTFBS) (10):
AT2G31862, NAC006, AT2G37910, ERF-1, CYCB2;4, AT1G70020, ADR1-L3, TPLATE, BET10, FRS4

Targets with a motif in a conserved element (71):
IAA19, AT3G50505, KICP-02, XBAT31, CRN, EMB2219, AT1G80400, AT4G27875, AT5G02970, AT5G38300, PIP1B, AT5G48730, AT4G00980, AT1G31485, AT5G15175, AT3G52070, AT2G16240, AT5G43590, AT1G06070, URO, RAB8, ATMG00230, AT1G75970, HAE, HIPP22,
NDL3, AT4G12334, AT5G41380, AT4G00985, STY2, AT2G21690, ROC1, AT1G69360, AT1G01270, SLK2, HA2, ATMG00920, AT2G34050, AT3G51720, AT5G42330, AT4G37180, AT3G27325, HKL1, IP5PI, WNK1, HDK, AT2G17990, CLPX, AT3G63270, AT5G17680,
AT1G30320, DIS1, nad4, AT2G07678, AT2G07757, AT2G21700, AT5G53340, DIC2, NEK4, AT5G60630, CYP703A2, AT4G27880, ATX2, VAMP712, ACL5, AT2G18750, AT3G53611, AT7SL-1, AT2G02410, AT5G02960, VAB1
